Fatty acid biosynthesis in Histoplasma capsulatum G186AR

Class: Lipid metabolism. Proteins placed by automatic annotation (unreviewed entries).

Member: very-long-chain (3R)-3-hydroxyacyl-CoA dehydratase (EC 4.2.1.134). Genes: HCBG_07798 (C0NY04)
  a very-long-chain (3R)-3-hydroxyacyl-CoA = a very-long-chain (2E)-enoyl-CoA + H2O [RHEA:45812]
Member: very-long-chain 3-oxoacyl-CoA reductase (EC 1.1.1.330). Genes: HCBG_04300 (C0NLC0)
  a very-long-chain (3R)-3-hydroxyacyl-CoA + NADP(+) = a very-long-chain 3-oxoacyl-CoA + NADPH + H(+) [RHEA:48680]
